Folate biosynthesis - Moellerella wisconsensis
KEGG pathway mwi00790
Organism: Moellerella wisconsensis (Prokaryotes > Bacteria > Enterobacteria > Moellerella)
The steps and any description are KEGG's general ones. This genome's genes are matched to them by orthology.
Class: Metabolism > Metabolism of cofactors and vitamins

## Tetrahydrofolate biosynthesis, GTP => THF (module M00126, complete in this genome)
Step 1: GTP => Formamidopyrimidine nucleoside triphosphate. GTP + H2O <=> Formamidopyrimidine nucleoside triphosphate (R00428, EC 3.5.4.16). Catalysed by GTP cyclohydrolase IA: folE (MNY66_04200).
Step 2: Formamidopyrimidine nucleoside triphosphate => 2,5-Diaminopyrimidine nucleoside triphosphate. Formamidopyrimidine nucleoside triphosphate + H2O <=> 2,5-Diaminopyrimidine nucleoside triphosphate + Formate (R05046, EC 3.5.4.16). Catalysed by GTP cyclohydrolase IA: folE.
Step 3: 2,5-Diaminopyrimidine nucleoside triphosphate <=> 2,5-Diamino-6-(5'-triphosphoryl-3',4'-trihydroxy-2'-oxopentyl)-amino-4-oxopyrimidine (R05048, EC 3.5.4.16). Catalysed by GTP cyclohydrolase IA: folE.
Step 4: 2,5-Diamino-6-(5'-triphosphoryl-3',4'-trihydroxy-2'-oxopentyl)-amino-4-oxopyrimidine => 7,8-Dihydroneopterin 3'-triphosphate. 7,8-Dihydroneopterin 3'-triphosphate + H2O <=> 2,5-Diamino-6-(5'-triphosphoryl-3',4'-trihydroxy-2'-oxopentyl)-amino-4-oxopyrimidine (R04639, EC 3.5.4.16). Catalysed by GTP cyclohydrolase IA: folE.
Step 5: 7,8-Dihydroneopterin 3'-triphosphate => Dihydroneopterin phosphate. 7,8-Dihydroneopterin 3'-triphosphate + H2O <=> Dihydroneopterin phosphate + Diphosphate (R04638, EC 3.6.1.67). Catalysed by dihydroneopterin triphosphate diphosphatase: nudB (MNY66_07685).
Step 6: Dihydroneopterin phosphate => 7,8-Dihydroneopterin. Reaction R04621. No gene is listed for this step.
  Alternative to steps 5-6: 7,8-Dihydroneopterin 3'-triphosphate => 7,8-Dihydroneopterin. 7,8-Dihydroneopterin 3'-triphosphate + 3 H2O <=> 7,8-Dihydroneopterin + 3 Orthophosphate (R04620, EC 3.1.3.1). Catalysed by alkaline phosphatase: phoA (MNY66_13415).
Step 7: 7,8-Dihydroneopterin => 6-(Hydroxymethyl)-7,8-dihydropterin. 7,8-Dihydroneopterin <=> Glycolaldehyde + 6-(Hydroxymethyl)-7,8-dihydropterin (R03504, EC 4.1.2.25). Catalysed by 7,8-dihydroneopterin aldolase/epimerase/oxygenase: folB (MNY66_02385).
Step 8: 6-(Hydroxymethyl)-7,8-dihydropterin => 6-Hydroxymethyl-7,8-dihydropterin diphosphate. ATP + 6-(Hydroxymethyl)-7,8-dihydropterin <=> AMP + 6-Hydroxymethyl-7,8-dihydropterin diphosphate (R03503, EC 2.7.6.3). Catalysed by 2-amino-4-hydroxy-6-hydroxymethyldihydropteridine diphosphokinase: folK (MNY66_12485).
Step 9: From the product of step 7: 6-(Hydroxymethyl)-7,8-dihydropterin => Dihydropteroate. 6-(Hydroxymethyl)-7,8-dihydropterin + 4-Aminobenzoate <=> Dihydropteroate + H2O (R03066, EC 2.5.1.15). Catalysed by dihydropteroate synthase: folP (MNY66_14365); dihydropteroate synthase type 2: sul3 (MNY66_17515).
Step 10: From the product of step 8: 6-Hydroxymethyl-7,8-dihydropterin diphosphate => Dihydropteroate. 6-Hydroxymethyl-7,8-dihydropterin diphosphate + 4-Aminobenzoate <=> Diphosphate + Dihydropteroate (R03067, EC 2.5.1.15). Catalysed by dihydropteroate synthase: folP; dihydropteroate synthase type 2: sul3.
Step 11: Dihydropteroate => Dihydrofolate. ATP + Dihydropteroate + L-Glutamate <=> ADP + Orthophosphate + Dihydrofolate (R02237, EC 6.3.2.12, 6.3.2.17). Catalysed by dihydrofolate synthase / folylpolyglutamate synthase: folC (MNY66_09965).
Step 12: Dihydrofolate <=> Tetrahydrofolate. Tetrahydrofolate + NAD+ <=> Dihydrofolate + NADH + H+ (R00936, EC 1.5.1.3). Catalysed by dihydrofolate reductase: folA (MNY66_02485); dihydrofolate reductase (trimethoprim resistance protein): dfrA1 (MNY66_17485). Alternatively: Tetrahydrofolate + NADP+ <=> Dihydrofolate + NADPH + H+ (R00939, EC 1.5.1.3). Catalysed by dihydrofolate reductase: folA; dihydrofolate reductase (trimethoprim resistance protein): dfrA1.

## PreQ1 biosynthesis, GTP => 7-Aminomethyl-7-deazaguanine (module M00988, complete in this genome)
Step 1: GTP => Formamidopyrimidine nucleoside triphosphate. Reaction R00428 (folE), as in step 1 of module M00126.
Step 2: Formamidopyrimidine nucleoside triphosphate => 2,5-Diaminopyrimidine nucleoside triphosphate. Reaction R05046 (folE), as in step 2 of module M00126.
Step 3: 2,5-Diaminopyrimidine nucleoside triphosphate => 2,5-Diamino-6-(5'-triphosphoryl-3',4'-trihydroxy-2'-oxopentyl)-amino-4-oxopyrimidine. Reaction R05048 (folE), as in step 3 of module M00126.
Step 4: 2,5-Diamino-6-(5'-triphosphoryl-3',4'-trihydroxy-2'-oxopentyl)-amino-4-oxopyrimidine => 7,8-Dihydroneopterin 3'-triphosphate. Reaction R04639 (folE), as in step 4 of module M00126.
Step 5: 7,8-Dihydroneopterin 3'-triphosphate => 6-Carboxy-5,6,7,8-tetrahydropterin. 7,8-Dihydroneopterin 3'-triphosphate + H2O <=> 6-Carboxy-5,6,7,8-tetrahydropterin + Acetaldehyde + Triphosphate (R09959, EC 4.1.2.50). Catalysed by 6-pyruvoyltetrahydropterin/6-carboxytetrahydropterin synthase: queD (MNY66_02955).
Step 6: 6-Carboxy-5,6,7,8-tetrahydropterin => 7-Carboxy-7-carbaguanine. 6-Carboxy-5,6,7,8-tetrahydropterin <=> 7-Carboxy-7-carbaguanine + Ammonia (R10002, EC 4.3.99.3). Catalysed by 7-carboxy-7-deazaguanine synthase: queE (MNY66_02950).
Step 7: 7-Carboxy-7-carbaguanine => 7-Cyano-7-carbaguanine. 2 ATP + Ammonia + 7-Carboxy-7-carbaguanine <=> 2 AMP + 2 Diphosphate + 7-Cyano-7-carbaguanine (R09978, EC 6.3.4.20). Catalysed by 7-cyano-7-deazaguanine synthase: queC (MNY66_12885).
Step 8: 7-Cyano-7-carbaguanine => 7-Aminomethyl-7-carbaguanine. 7-Aminomethyl-7-carbaguanine + 2 NADP+ <=> 7-Cyano-7-carbaguanine + 2 NADPH + 2 H+ (R07605, EC 1.7.1.13). Catalysed by 7-cyano-7-deazaguanine reductase: queF (MNY66_02695).

## Molybdenum cofactor biosynthesis, GTP => molybdenum cofactor (module M00880, complete in this genome)
Step 1: GTP => (8S)-3',8-Cyclo-7,8-dihydroguanosine 5'-triphosphate. GTP + S-Adenosyl-L-methionine + Reduced acceptor <=> (8S)-3',8-Cyclo-7,8-dihydroguanosine 5'-triphosphate + 5'-Deoxyadenosine + L-Methionine + Acceptor (R09394, EC 4.1.99.22). Catalysed by GTP 3',8-cyclase: moaA (MNY66_04055).
Step 2: (8S)-3',8-Cyclo-7,8-dihydroguanosine 5'-triphosphate => Precursor Z. (8S)-3',8-Cyclo-7,8-dihydroguanosine 5'-triphosphate + H2O <=> Precursor Z + Diphosphate (R11372, EC 4.6.1.17). Catalysed by cyclic pyranopterin monophosphate synthase: moaC (MNY66_04060).
Step 3: Precursor Z => Molybdopterin. Precursor Z + 2 Thiocarboxy-[sulfur-carrier protein] <=> Molybdopterin + 2 Sulfur-carrier protein (R09395, EC 2.8.1.12). Catalysed by molybdopterin synthase catalytic subunit: moaE (MNY66_04070).
Step 4: Molybdopterin => Adenylated molybdopterin. ATP + Molybdopterin <=> Diphosphate + Adenylated molybdopterin (R09726, EC 2.7.7.75). Catalysed by molybdopterin adenylyltransferase: mog (MNY66_13245).
Step 5: Adenylated molybdopterin => Molybdoenzyme molybdenum cofactor. Adenylated molybdopterin + Molybdate <=> Molybdoenzyme molybdenum cofactor + AMP + H2O (R09735, EC 2.10.1.1). Catalysed by molybdopterin molybdotransferase: moeA (MNY66_04195).

## Further reactions
  GTP => 2,5-Diamino-6-(5-phospho-D-ribosylamino)pyrimidin-4(3H)-one. GTP + 4 H2O <=> Formate + 2,5-Diamino-6-(5-phospho-D-ribosylamino)pyrimidin-4(3H)-one + 2 Orthophosphate (R00425, EC 3.5.4.25). Catalysed by GTP cyclohydrolase II: ribA (MNY66_08335).
  7,8-Dihydroneopterin 3'-triphosphate => 6-Pyruvoyltetrahydropterin. 7,8-Dihydroneopterin 3'-triphosphate <=> 6-Pyruvoyltetrahydropterin + Triphosphate (R04286, EC 4.2.3.12). Catalysed by 6-pyruvoyltetrahydropterin/6-carboxytetrahydropterin synthase: queD.
  7,8-Dihydroneopterin => 7,8-Dihydroxanthopterin. 7,8-Dihydroneopterin + Oxygen <=> 7,8-Dihydroxanthopterin + Formate + Glycolaldehyde (R11037, EC 1.13.11.81). Catalysed by 7,8-dihydroneopterin aldolase/epimerase/oxygenase: folB.
  7,8-Dihydroneopterin <=> 7,8-Dihydromonapterin (R11073, EC 5.1.99.8). Catalysed by 7,8-dihydroneopterin aldolase/epimerase/oxygenase: folB.
  Dihydrofolate <=> Folate. Dihydrofolate + NAD+ <=> Folate + NADH + H+ (R02235, EC 1.5.1.3). Catalysed by dihydrofolate reductase: folA; dihydrofolate reductase (trimethoprim resistance protein): dfrA1.
  Folate => Tetrahydrofolate. Tetrahydrofolate + 2 NAD+ <=> Folate + 2 NADH + 2 H+ (R00937, EC 1.5.1.3). Catalysed by dihydrofolate reductase: folA; dihydrofolate reductase (trimethoprim resistance protein): dfrA1.
  Tetrahydrofolate <=> THF-L-glutamate. ATP + Tetrahydrofolate + L-Glutamate <=> ADP + Orthophosphate + THF-L-glutamate (R00942, EC 6.3.2.17). Catalysed by dihydrofolate synthase / folylpolyglutamate synthase: folC.
  Folate => Tetrahydrofolate. Tetrahydrofolate + 2 NADP+ <=> Folate + 2 NADPH + 2 H+ (R00940, EC 1.5.1.3). Catalysed by dihydrofolate reductase: folA; dihydrofolate reductase (trimethoprim resistance protein): dfrA1.
  Dihydrofolate <=> Folate. Dihydrofolate + NADP+ <=> Folate + NADPH + H+ (R02236, EC 1.5.1.3). Catalysed by dihydrofolate reductase: folA; dihydrofolate reductase (trimethoprim resistance protein): dfrA1.
  7,8-Dihydrobiopterin => Tetrahydrobiopterin. Tetrahydrobiopterin + NADP+ <=> 7,8-Dihydrobiopterin + NADPH + H+ (R11765, EC 1.5.1.3). Catalysed by dihydrofolate reductase: folA.
  Molybdoenzyme molybdenum cofactor => Guanylyl molybdenum cofactor. Molybdoenzyme molybdenum cofactor + GTP <=> Guanylyl molybdenum cofactor + Diphosphate (R11581, EC 2.7.7.77). Catalysed by molybdenum cofactor guanylyltransferase: mobA (MNY66_01060).
  Chorismate => 4-Amino-4-deoxychorismate. Chorismate + L-Glutamine <=> 4-Amino-4-deoxychorismate + L-Glutamate (R01716, EC 2.6.1.85). Catalysed by para-aminobenzoate synthetase component II: MNY66_01100; para-aminobenzoate synthetase component I: pabB (MNY66_08750).
  4-Amino-4-deoxychorismate => 4-Aminobenzoate. 4-Amino-4-deoxychorismate <=> 4-Aminobenzoate + Pyruvate (R05553, EC 4.1.3.38). Catalysed by 4-amino-4-deoxychorismate lyase: pabC (MNY66_09385).
  THF-polyglutamate <=> THF-polyglutamate. ATP + THF-polyglutamate(n) + L-Glutamate <=> ADP + Orthophosphate + THF-polyglutamate(n+1) (R04241, EC 6.3.2.17). Catalysed by dihydrofolate synthase / folylpolyglutamate synthase: folC.

## Modules complete in this genome
  Tetrahydrofolate biosynthesis, GTP => THF (M00126)
  Molybdenum cofactor biosynthesis, GTP => molybdenum cofactor (M00880)
  PreQ1 biosynthesis, GTP => 7-Aminomethyl-7-deazaguanine (M00988)
